A KEGG organism pathway
Organism: Leisingera caerulea (Prokaryotes > Bacteria > Alphaproteobacteria > Leisingera)
Derived from the reference map by orthology, which does not show that the pathway is active here.

## Interactions and regulation (reference wiring, genes placed by orthology)
Key: -> activation, -| inhibition, => induced expression, =| repressed expression, --- binding, -+- dissociation, ..> indirect effect, -/- lost interaction, ... state change.
nagZ -| K3721_13460 [blaI] (indirect effect)
beta-Lactam antibiotics -| K3721_10500 [mrcA]; mrdA; K3721_11565 [ftsI]; the complex of K3721_08445 [acrB] + K3721_05135 [tolC]

## Genes
nagZ (K3721_10255): beta-N-acetylhexosaminidase [K01207; EC 3.2.1.52]
K3721_13460: BlaI/MecI/CopY family transcriptional regulator [K02171]
K3721_08445: efflux RND transporter permease subunit [K18138]
K3721_05135: TolC family outer membrane protein [K12340]
K3721_10500: PBP1A family penicillin-binding protein [K05366; EC 2.4.99.28, 3.4.16.4]
mrdA (K3721_15060): penicillin-binding protein 2 [K05515; EC 3.4.16.4]
K3721_11565: penicillin-binding protein 2 [K03587; EC 3.4.16.4]

The pathway described above: beta-Lactam resistance - Leisingera caerulea
KEGG pathway lcae01501
Class: Human Diseases > Drug resistance: antimicrobial
